Cyanate degradation

Organism: Zoysia japonica
Source: Plant Reactome R-ZJA-1119586; GO: cyanate catabolic process (GO:0009440)

Inferred computationally, by protein orthology, from the curated rice pathway; names of forms and residue numbers follow that pathway's proteins.

Parent pathway: Inorganic nutrients metabolism

Steps in order:

1. Cyanate lyase
HCO3- + cyanate + H+ → CO2 + carbamate
Compartment: cytosol
Enzyme or catalyst: Zjn_sc00020.1.g05450.1.sm.mkhc, cyanate hydratase activity (EC 4.2.1.104)
Where:
  HCO3- = hydrogencarbonate
Followed by: step 2

2. carbonic anhydrase
CO2 + H2O → HCO3-
Compartment: cytosol
Enzyme or catalyst: carbonate dehydratase, carbonate dehydratase activity (EC 4.2.1.1)
Where:
  carbonate dehydratase = any of Homologues of bifunctional monodehydroascorbate reductase and carbonic anhydrasenectarin-3 precursor (LOC_OS02G33030), Homologues of bifunctional monodehydroascorbate reductase and carbonic anhydrasenectarin-3 precursor (LOC_OS08G32750), Homologues of carbonic anhydrase (LOC_OS01G45274), Homologues of carbonic anhydrase (LOC_OS09G28910)
  Homologues of bifunctional monodehydroascorbate reductase and carbonic anhydrasenectarin-3 precursor (LOC_OS02G33030) = any of Zjn_sc00020.1.g01820.1.sm.mk, Zjn_sc00006.1.g03880.1.am.mk
  Homologues of bifunctional monodehydroascorbate reductase and carbonic anhydrasenectarin-3 precursor (LOC_OS08G32750) = any of Zjn_sc00015.1.g03320.1.sm.mkhc, Zjn_sc00039.1.g01310.1.sm.mk, Zjn_sc00097.1.g01490.1.am.mk, Zjn_sc00028.1.g02320.1.am.mk
  Homologues of carbonic anhydrase (LOC_OS01G45274) = any of Zjn_sc00036.1.g01190.1.sm.mkhc, Zjn_sc00133.1.g00930.1.sm.mkhc, Zjn_sc00133.1.g00920.1.sm.mkhc, Zjn_sc00036.1.g01180.1.sm.mk, Zjn_sc00036.1.g01210.1.sm.mkhc
  Homologues of carbonic anhydrase (LOC_OS09G28910) = any of Zjn_sc00039.1.g00860.1.sm.mkhc, Zjn_sc00018.1.g03200.1.sm.mkhc, Zjn_sc00036.1.g01170.1.sm.mk

Participating genes (15): Zjn_sc00006.1.g03880.1.am.mk, Zjn_sc00015.1.g03320.1.sm.mkhc, Zjn_sc00018.1.g03200.1.sm.mkhc, Zjn_sc00020.1.g01820.1.sm.mk, Zjn_sc00020.1.g05450.1.sm.mkhc, Zjn_sc00028.1.g02320.1.am.mk, Zjn_sc00036.1.g01170.1.sm.mk, Zjn_sc00036.1.g01180.1.sm.mk, Zjn_sc00036.1.g01190.1.sm.mkhc, Zjn_sc00036.1.g01210.1.sm.mkhc, Zjn_sc00039.1.g00860.1.sm.mkhc, Zjn_sc00039.1.g01310.1.sm.mk, Zjn_sc00097.1.g01490.1.am.mk, Zjn_sc00133.1.g00920.1.sm.mkhc, Zjn_sc00133.1.g00930.1.sm.mkhc